A KEGG organism pathway
Organism: Mycolicibacterium mucogenicum (Prokaryotes > Bacteria > Actinomycetota > Mycolicibacterium)
Derived from the reference map by orthology, which does not show that the pathway is active here.
Only part of this genome's gene assignments is listed here.

Reaction sequence 1 (genes listed for only part of it)
1) 5-Phospho-alpha-D-ribose 1-diphosphate <=> 1-(5-Phospho-D-ribosyl)-ATP. Reaction R01071.
2) 1-(5-Phospho-D-ribosyl)-ATP => Phosphoribosyl-AMP. 1-(5-Phospho-D-ribosyl)-ATP + H2O <=> Phosphoribosyl-AMP + Diphosphate (R04035, EC 3.6.1.31). Catalysed by phosphoribosyl-ATP pyrophosphohydrolase: C1S78_010165.
3) Phosphoribosyl-AMP => 5-(5-Phospho-D-ribosylaminoformimino)-1-(5-phosphoribosyl)-imidazole-4-carboxamide. Phosphoribosyl-AMP + H2O <=> 5-(5-Phospho-D-ribosylaminoformimino)-1-(5-phosphoribosyl)-imidazole-4-carboxamide (R04037, EC 3.5.4.19). Catalysed by phosphoribosyl-AMP cyclohydrolase: hisI (C1S78_017090).
4) 5-(5-Phospho-D-ribosylaminoformimino)-1-(5-phosphoribosyl)-imidazole-4-carboxamide <=> N-(5'-Phospho-D-1'-ribulosylformimino)-5-amino-1-(5''-phospho-D-ribosyl)-4-imidazolecarboxamide (R04640, EC 5.3.1.16). Catalysed by phosphoribosyl isomerase A: priA (C1S78_017105).
5) N-(5'-Phospho-D-1'-ribulosylformimino)-5-amino-1-(5''-phospho-D-ribosyl)-4-imidazolecarboxamide => D-erythro-1-(Imidazol-4-yl)glycerol 3-phosphate. N-(5'-Phospho-D-1'-ribulosylformimino)-5-amino-1-(5''-phospho-D-ribosyl)-4-imidazolecarboxamide + L-Glutamine <=> D-erythro-1-(Imidazol-4-yl)glycerol 3-phosphate + 1-(5'-Phosphoribosyl)-5-amino-4-imidazolecarboxamide + L-Glutamate (R04558, EC 4.3.2.10). Catalysed by imidazole glycerol-phosphate synthase subunit HisF: hisF (C1S78_017095); imidazole glycerol-phosphate synthase subunit HisH: hisH (C1S78_017110).
6) D-erythro-1-(Imidazol-4-yl)glycerol 3-phosphate => 3-(Imidazol-4-yl)-2-oxopropyl phosphate. D-erythro-1-(Imidazol-4-yl)glycerol 3-phosphate <=> 3-(Imidazol-4-yl)-2-oxopropyl phosphate + H2O (R03457, EC 4.2.1.19). Catalysed by imidazoleglycerol-phosphate dehydratase: hisB (C1S78_017115).
7) 3-(Imidazol-4-yl)-2-oxopropyl phosphate <=> L-Histidinol phosphate. L-Histidinol phosphate + 2-Oxoglutarate <=> 3-(Imidazol-4-yl)-2-oxopropyl phosphate + L-Glutamate (R03243, EC 2.6.1.9). Catalysed by histidinol-phosphate aminotransferase: C1S78_009265, C1S78_017120, C1S78_022710, C1S78_027705.
8) L-Histidinol phosphate => L-Histidinol. L-Histidinol phosphate + H2O <=> L-Histidinol + Orthophosphate (R03013, EC 3.1.3.15). Catalysed by histidinol-phosphatase: hisN (C1S78_018965).
9) L-Histidinol => L-Histidinal. L-Histidinol + NAD+ <=> L-Histidinal + NADH + H+ (R03012, EC 1.1.1.23). Catalysed by histidinol dehydrogenase: hisD (C1S78_017125).
10) L-Histidinal => L-Histidine. L-Histidinal + H2O + NAD+ <=> L-Histidine + NADH + H+ (R01163, EC 1.1.1.23). Catalysed by histidinol dehydrogenase: hisD.

Reaction sequence 2 (genes listed for only part of it)
1) L-Glutamate + L-Cysteine => gamma-L-Glutamyl-L-cysteine. ATP + L-Glutamate + L-Cysteine <=> ADP + Orthophosphate + gamma-L-Glutamyl-L-cysteine (R00894, EC 6.3.2.2). Catalysed by glutamate---cysteine ligase: egtA (C1S78_026775).
2) New starting compound: L-Histidine => Hercynine. L-Histidine + 3 S-Adenosyl-L-methionine + H+ <=> Hercynine + 3 S-Adenosyl-L-homocysteine (R01169, EC 2.1.1.44). Catalysed by L-histidine Nalpha-methyltransferase: egtD (C1S78_026760).
3) gamma-L-Glutamyl-L-cysteine + Hercynine => gamma-L-Glutamyl-S-(hercyn-2-yl)-L-cysteine S-oxide. Reaction R11013.
4) gamma-L-Glutamyl-S-(hercyn-2-yl)-L-cysteine S-oxide => S-(Hercyn-2-yl)-L-cysteine S-oxide. gamma-L-Glutamyl-S-(hercyn-2-yl)-L-cysteine S-oxide + H2O <=> S-(Hercyn-2-yl)-L-cysteine S-oxide + L-Glutamate (R11021, EC 3.5.1.118). Catalysed by gamma-glutamyl hercynylcysteine S-oxide hydrolase: egtC (C1S78_026765).
5) S-(Hercyn-2-yl)-L-cysteine S-oxide => Ergothioneine. S-(Hercyn-2-yl)-L-cysteine S-oxide + Reduced acceptor <=> Ergothioneine + Pyruvate + Ammonia + Acceptor (R11023, EC 4.4.1.36). Catalysed by hercynylcysteine S-oxide lyase: egtE (C1S78_026755).

Further reactions
- Imidazole-4-acetaldehyde => Imidazole-4-acetate. Imidazole-4-acetaldehyde + NAD+ + H2O <=> Imidazole-4-acetate + NADH + H+ (R04065, EC 1.2.1.3). Catalysed by aldehyde dehydrogenase (NAD+): C1S78_000455, C1S78_001055, C1S78_002325, C1S78_003930, C1S78_007480, C1S78_009205, C1S78_017455, C1S78_018280, C1S78_019300, C1S78_024035.

Name of this pathway: Histidine metabolism - Mycolicibacterium mucogenicum
KEGG pathway mmuc00340
Class: Metabolism > Amino acid metabolism

Modules complete in this genome
- Histidine biosynthesis, PRPP => histidine (M00026)
